Organism: Mycolicibacterium neoaurum VKM Ac-1815D. Proteins placed by automatic annotation (unreviewed entries).

Sub-pathway: L-glutamate from L-proline
Step 1 of 2: proline dehydrogenase (EC 1.5.5.2). Genes: D174_20860 (V5XFQ4)
  L-proline + a quinone = (S)-1-pyrroline-5-carboxylate + a quinol + H(+) [RHEA:23784]
Step 2 of 2: L-glutamate gamma-semialdehyde dehydrogenase (EC 1.2.1.88). Genes: D174_20865 (V5XG95)
  L-glutamate 5-semialdehyde + NAD(+) + H2O = L-glutamate + NADH + 2 H(+) [RHEA:30235]

Pathway: L-proline degradation into L-glutamate (amino-acid degradation) in Mycolicibacterium neoaurum VKM Ac-1815D.
